Coenzyme A biosynthesis in Enterococcus casseliflavus EC20

Class: Cofactor biosynthesis. Proteins placed by automatic annotation (unreviewed entries).

Sub-pathway: CoA from (R)-pantothenate
Step 1 of 5: pantothenate kinase (EC 2.7.1.33). Genes: coaA (ECBG_01361, C9A9D1)
  (R)-pantothenate + ATP = (R)-4'-phosphopantothenate + ADP + H(+) [RHEA:16373]
Step 4 of 5: pantetheine-phosphate adenylyltransferase (EC 2.7.7.3). Genes: coaD (ECBG_00858, C9A7X8)
  (R)-4'-phosphopantetheine + ATP + H(+) = 3'-dephospho-CoA + diphosphate [RHEA:19801]
Step 5 of 5: dephospho-CoA kinase (EC 2.7.1.24). Genes: coaE (ECBG_00870, C9A7Z0)
  3'-dephospho-CoA + ATP = ADP + CoA + H(+) [RHEA:18245]
